phytosterol biosynthesis (plants)

Organism: Zea mays Ki11
Source: MaizeGDB_E2P2_Ki11 E2P2 pathway table (computationally predicted pathway/genome database)

Identifier: PWY-2541
Pathway class: Triterpenoid Biosynthesis; Sterol Biosynthesis
Sub-pathways: epoxysqualene biosynthesis
Linked pathways: (2E,6E)-farnesyl diphosphate -> trans, trans-farnesyl diphosphate biosynthesis; campesterol -> brassinosteroid biosynthesis II -> brassinosteroid biosynthesis I
Evidence in the reference record: experimental
References: PMID 15377227, 9927639, 15078327, 10356290, 12215500, 11319028, 12100483

Summary (from the reference record of this pathway):
General Background Sterols are isoprenoid-derived molecules that have essential functions in eukaryotes in general, and in higher plants in particular. In vertebrates cholesterol is by far the major sterol, whereas a mixture of various sterols is present in higher plants: sitosterol (usually predominant), stigmasterol, campesterol, isofucosterol, brassicasterol and cholesterol. Sterols are present in three forms: free sterols (the major form with a free 3β-hydroxyl), steryl esters and steryl glucosides. Free sterols are integral components of the membrane lipid bilayer and thus interact with some molecular species of phosphoglycero(sphingo) lipids. The extent of this interaction plays a functional role in the regulation of membrane fluidity and permeability. Sterols have also been shown to play important roles in embryonic development of vertebrates and the formation of membrane microdomains (rafts), which may constitute signaling centers for multiple pathways [PMID 11278759]. Finally, sterols are precursors of compounds with a high physiological activity such as brassinosteroids, an important class of plant hormones involved in growth and development [PMID 8602526], ecdysteroids in invertebrates [PMID 7791536] and plants, and antheridiol and oogoniols, sexual pheromones of aquatic fungi belonging to the saprolegniale class [PMID 1913877]. In plants: The sterol biosynthesis pathway is essentially linear until reaching 24-methylene lophenol, with a bifurcation downstream of this compound that results in two main pathways leading to 24-methyl- and 24-ethyl-sterols. The simplicity of this pathway is essentially due to i) the relatively high substrate specificity of most enzymes from the postsqualene segment of the biosynthetic chain and ii) to the channeling of substrates/products through microdomains of the endoplasmic reticulum [PMID 15377227]. A number of minor sterols have been detected suggesting that in addition to the main sterol biosynthesis pathway depicted here a number of side pathways exist. Those compounds remain largely undetected until sterol biosynthesis inhibitors are used or genes encoding various enzymes of the biosynthesis pathways are mutated. Our knowledge of the sterol biosynthesis pathway in plants results largely from the study of Arabidopsis thaliana mutants and through detecting the accumulated intermediates and/or functional complementation of the mutant phenotypes with wild type genes. Key Notes on the Enzymes: i) Of the many enzymes involved in the sterol biosynthesis pathway, very few have been purified to homogeneity. Nonetheless many genes encoding those proteins have been cloned in Arabidopsis and have been expressed in heterologous systems where the substrate specificity of the corresponding enzymes has been assessed (see individual comments on particular enzymes). ii) One of the major rate-limiting steps of this pathway is the C-24 methylation of cycloartenol catalyzed by sterol methyltransferases 1 (SMT1). iii) The obtusifoliol 14α-demethylase OBT14DM (CYP51) from Zea mays (corn) has been described as a major potential herbicide target.

Steps:
[epoxysqualene biosynthesis]
1. 2 (2E,6E)-farnesyl diphosphate + NAD(P)H + H+ <=> squalene + 2 diphosphate + NAD(P)+ (EC 2.5.1.21; RXN-13162)
   enzyme: squalene synthase, encoded by Zm00030ab061290, Zm00030ab092880, Zm00030ab213900
2. squalene + dioxygen + a reduced [NADPH-hemoprotein reductase] => (3S)-2,3-epoxy-2,3-dihydrosqualene + H2O + an oxidized [NADPH-hemoprotein reductase] (EC 1.14.14.17; SQUALENE-MONOOXYGENASE-RXN)
   enzyme: squalene monooxygenase, encoded by Zm00030ab009920, Zm00030ab402000
3. (3S)-2,3-epoxy-2,3-dihydrosqualene => cycloartenol (EC 5.4.99.8; CYCLOARTENOL-SYNTHASE-RXN)
   enzyme: cycloartenol synthase, encoded by Zm00030ab209490, Zm00030ab233160, Zm00030ab338620, Zm00030ab338670, Zm00030ab417940
4. S-adenosyl-L-methionine + cycloartenol => H+ + S-adenosyl-L-homocysteine + 24-methylenecycloartanol (EC 2.1.1.41; RXN-4021)
   enzyme: sterol 24-C-methyltransferase, encoded by Zm00030ab025160, Zm00030ab091090, Zm00030ab213720, Zm00030ab213740, Zm00030ab246730, Zm00030ab304000, Zm00030ab355650
5. 24-methylenecycloartanol + NADH + dioxygen + H+ => 4α-hydroxymethyl,4β,14α-dimethyl-9β,19-cyclo-5α-ergost-24(24^1)-en-3β-ol + NAD+ + H2O (EC 1.14.13; RXN-11926)
   no enzyme is linked to this step in the database
6. 4α-hydroxymethyl,4β,14α-dimethyl-9β,19-cyclo-5α-ergost-24(24^1)-en-3β-ol + NADH + dioxygen + H+ => 4α-formyl,4β,14α-dimethyl-9β,19-cyclo-5α-ergost-24(24^1)-en-3β-ol + NAD+ + 2 H2O (EC 1.14.13; RXN-11925)
   no enzyme is linked to this step in the database
7. 4α-formyl,4β,14α-dimethyl-9β,19-cyclo-5α-ergost-24(24^1)-en-3β-ol + NADH + dioxygen => 4α-carboxy-4β,14α-dimethyl-9β,19-cyclo-5α-ergost-24(24^1)-en-3β-ol + NAD+ + H2O (EC 1.14.13; RXN-11927)
   no enzyme is linked to this step in the database
8. 4α-carboxy-4β,14α-dimethyl-9β,19-cyclo-5α-ergost-24(24^1)-en-3β-ol + NAD+ => cycloeucalenone + NADH + CO2 (EC 1.1.1.eh; RXN-11928)
   no enzyme is linked to this step in the database
9. cycloeucalenone + NADPH + H+ => cycloeucalenol + NADP+ (EC 1.1.1.270; RXN-11929)
   no enzyme is linked to this step in the database
10. cycloeucalenol => obtusifoliol (EC 5.5.1.9; CYCLOEUCALENOL-CYCLOISOMERASE-RXN)
   enzyme: cycloeucalenol cycloisomerase, encoded by Zm00030ab266360
11. obtusifoliol + 3 dioxygen + 3 reduced [NADPH-hemoprotein reductase] => 4α-methyl-5α-ergosta-8,14,24(28)-trien-3β-ol + formate + 4 H2O + 3 oxidized [NADPH-hemoprotein reductase] + H+ (EC 1.14.14.154; 1.14.13.70-RXN)
   no enzyme is linked to this step in the database
12. 4α-methyl-5α-ergosta-8,14,24(28)-trien-3β-ol + NADPH + H+ => 4α-methyl-5α-ergosta-8,24-dien-3β-ol + NADP+ (EC 1.3.1.70; RXN-4144)
   enzyme: Delta(14)-sterol reductase, encoded by Zm00030ab109550, Zm00030ab217710
13. 4α-methyl-5α-ergosta-8,24-dien-3β-ol => 24-methylenelophenol (EC 5.3.3.5; RXN-4161)
   no enzyme is linked to this step in the database
14. S-adenosyl-L-methionine + 24-methylenelophenol => H+ + 24-ethylidenelophenol + S-adenosyl-L-homocysteine (EC 2.1.1.143; 2.1.1.143-RXN)
   enzyme: 24-methylenesterol C-methyltransferase, encoded by Zm00030ab003230, Zm00030ab042340, Zm00030ab405390
15. 24-ethylidenelophenol + NADH + dioxygen + H+ => 4α-hydroxymethyl-stigmasta-7,24(24^1)-dien-3β-ol + NAD+ + H2O (EC 1.14.13; RXN-11935)
   no enzyme is linked to this step in the database
16. 4α-hydroxymethyl-stigmasta-7,24(24^1)-dien-3β-ol + NADH + dioxygen + H+ => 4α-formyl-stigmasta-7,24(24^1)-dien-3β-ol + NAD+ + 2 H2O (EC 1.14.13; RXN-11936)
   no enzyme is linked to this step in the database
17. 4α-formyl-stigmasta-7,24(24^1)-dien-3β-ol + NADH + dioxygen => 4α-carboxy-stigmasta-7,24(24^1)-dien-3β-ol + NAD+ + H2O (EC 1.14.13; RXN-11937)
   no enzyme is linked to this step in the database
18. 4α-carboxy-stigmasta-7,24(24^1)-dien-3β-ol + NAD+ => avenastenone + NADH + CO2 (EC 1.1.1.eh; RXN-11938)
   no enzyme is linked to this step in the database
19. avenastenone + NADPH + H+ => avenasterol + NADP+ (EC 1.1.1.270; RXN-11939)
   no enzyme is linked to this step in the database
20. avenasterol + 2 ferrocytochrome b5 + dioxygen + 2 H+ => 5-dehydroavenasterol + 2 ferricytochrome b5 + 2 H2O (EC 1.14.19.20; RXN-4209)
   enzyme: Delta(7)-sterol 5(6)-desaturase, encoded by Zm00030ab125070, Zm00030ab337690
21. 5-dehydroavenasterol + NADPH + H+ => isofucosterol + NADP+ (EC 1.3.1.21; RXN-4210)
   no enzyme is linked to this step in the database
22. isofucosterol => Δ24-25-sitosterol (RXN-4221)
   no enzyme is linked to this step in the database
23. Δ24-25-sitosterol + H+ + NADPH => sitosterol + NADP+ (RXN-4224)
   no enzyme is linked to this step in the database
24. sitosterol + a reduced [NADPH-hemoprotein reductase] + dioxygen => stigmasterol + an oxidized [NADPH-hemoprotein reductase] + 2 H2O (EC 1.14.19.41; RXN-4243)
   enzyme: sterol 22-desaturase, encoded by Zm00030ab119970
25. 24-methylenelophenol + dioxygen + NADH + H+ => 4α-hydroxymethyl-ergosta-7,24(24^1)-dien-3β-ol + NAD+ + H2O (EC 1.14.13; RXN-11930)
   no enzyme is linked to this step in the database
   follows step 13
26. 4α-hydroxymethyl-ergosta-7,24(24^1)-dien-3β-ol + dioxygen + NADH + H+ => 4α-formyl-ergosta-7,24(24^1)-dien-3β-ol + NAD+ + 2 H2O (EC 1.14.13; RXN-11931)
   no enzyme is linked to this step in the database
27. 4α-formyl-ergosta-7,24(24^1)-dien-3β-ol + dioxygen + NADH => 4α-carboxy-ergosta-7,24(24^1)-dien-3β-ol + NAD+ + H2O (EC 1.14.13; RXN-11932)
   no enzyme is linked to this step in the database
28. 4α-carboxy-ergosta-7,24(24^1)-dien-3β-ol + NAD+ => episterone + NADH + CO2 (EC 1.1.1.eh; RXN-11933)
   no enzyme is linked to this step in the database
29. episterone + NADPH + H+ => episterol + NADP+ (EC 1.1.1; RXN-11934)
   no enzyme is linked to this step in the database
30. episterol + dioxygen + 2 ferrocytochrome b5 + 2 H+ => ergosta-5,7,24(28)-trien-3β-ol + 2 H2O + 2 ferricytochrome b5 (EC 1.14.19.20; RXN3O-218)
   no enzyme is linked to this step in the database
31. ergosta-5,7,24(28)-trien-3β-ol + NADPH + H+ => 24-methylenecholesterol + NADP+ (EC 1.3.1.21; RXN-707)
   enzyme: 7-dehydrocholesterol reductase, encoded by Zm00030ab242770
32. 24-methylenecholesterol => 24-methyldesmosterol (RXN-4222)
   no enzyme is linked to this step in the database
33. 24-methyldesmosterol + a reduced two electron carrier => 24-epi-campesterol + an oxidized electron carrier (EC 1.3; RXN-8353)
   no enzyme is linked to this step in the database
34. 24-epi-campesterol + NADPH + H+ + dioxygen => brassicasterol + NADP+ + 2 H2O (EC 1.14.19.41; RXN-8352)
   no enzyme is linked to this step in the database
35. H+ + 24-methyldesmosterol + NADPH => campesterol + NADP+ (EC 1.3; RXN-708)
   no enzyme is linked to this step in the database
   follows step 32
36. campesterol + NADP+ => H+ + crinosterol + NADPH (EC 1.3.1; RXN-4242)
   no enzyme is linked to this step in the database

Genes (27): Zm00030ab061290, Zm00030ab092880, Zm00030ab213900, Zm00030ab009920, Zm00030ab402000, Zm00030ab209490, Zm00030ab233160, Zm00030ab338620, Zm00030ab338670, Zm00030ab417940, Zm00030ab025160, Zm00030ab091090, Zm00030ab213720, Zm00030ab213740, Zm00030ab246730, Zm00030ab304000, Zm00030ab355650, Zm00030ab266360, Zm00030ab109550, Zm00030ab217710, Zm00030ab003230, Zm00030ab042340, Zm00030ab405390, Zm00030ab125070, Zm00030ab337690, Zm00030ab119970, Zm00030ab242770
